Vesicle trafficking > exocytic trafficking > Exocyst complex > component SEC5
Oryza brachyantha, MapMan bin assignment (PLAZA 5.0)

Identifier: 22.5.1.3
Parent bin: Vesicle trafficking > exocytic trafficking > Exocyst complex

Genes assigned to this bin (1):
- LOC102713820 (exocyst complex component SEC5A-like)
